Organism: Alteribacter lacisalsi. Proteins placed by automatic annotation (unreviewed entries).

Other members. Genes: CR205_17490 (A0A2W0H4R8)

Pathway: sucrose metabolism (glycan biosynthesis) in Alteribacter lacisalsi.
